Organism: Petunia axillaris
Source: MapMan bin assignment (PLAZA 5.0)

Subunit alpha (3):
Peaxi162Scf00202g02025, Peaxi162Scf00692g00316, Peaxi162Scf02098g00011

Subunit beta (3):
Peaxi162Scf00350g00217, Peaxi162Scf00377g00022, Peaxi162Scf01052g00013

Subunit gamma (3):
Peaxi162Scf00536g00415, Peaxi162Scf00763g00226, Peaxi162Scf00089g00231

MapMan bin: Protein translocation > endoplasmic reticulum > co-translational insertion system > Sec61 subcomplex
Identifier: 23.3.1.3
Parent bin: Protein translocation > endoplasmic reticulum > co-translational insertion system
Child terms with annotated genes: Protein translocation > endoplasmic reticulum > co-translational insertion system > Sec61 subcomplex > subunit alpha (3); Protein translocation > endoplasmic reticulum > co-translational insertion system > Sec61 subcomplex > subunit beta (3); Protein translocation > endoplasmic reticulum > co-translational insertion system > Sec61 subcomplex > subunit gamma (3)
